Adenosylcobalamin biosynthesis in Flavobacterium xanthum

Class: Cofactor biosynthesis. Proteins placed by automatic annotation (unreviewed entries).

Sub-pathway: adenosylcobalamin from cob(II)yrinate a,c-diamide
Step 2 of 7: corrinoid adenosyltransferase (EC 2.5.1.17). Genes: SAMN05443669_10646 (A0A1M7L9K8)
  2 cob(II)yrinate a,c diamide + reduced [electron-transfer flavoprotein] + 2 ATP = 2 adenosylcob(III)yrinate a,c-diamide + 2 triphosphate + oxidized [electron-transfer flavoprotein] + 3 H(+) [RHEA:11528]
  2 cob(II)alamin + reduced [electron-transfer flavoprotein] + 2 ATP = 2 adenosylcob(III)alamin + 2 triphosphate + oxidized [electron-transfer flavoprotein] + 3 H(+) [RHEA:28671]
Step 5 of 7: adenosylcobinamide-phosphate guanylyltransferase (EC 2.7.7.62); adenosylcobinamide kinase (EC 2.7.1.156). Genes: SAMN05443669_1001161 (A0A1M6X7E6)
  adenosylcob(III)inamide phosphate + GTP + H(+) = adenosylcob(III)inamide-GDP + diphosphate [RHEA:22712]
  adenosylcob(III)inamide + ATP = adenosylcob(III)inamide phosphate + ADP + H(+) [RHEA:15769]
  adenosylcob(III)inamide + GTP = adenosylcob(III)inamide phosphate + GDP + H(+) [RHEA:15765]
Step 7 of 7: adenosylcobinamide-GDP ribazoletransferase (EC 2.7.8.26). Genes: cobS (SAMN05443669_1001163, A0A1M6X7X1)
  alpha-ribazole + adenosylcob(III)inamide-GDP = adenosylcob(III)alamin + GMP + H(+) [RHEA:16049]
  alpha-ribazole 5'-phosphate + adenosylcob(III)inamide-GDP = adenosylcob(III)alamin 5'-phosphate + GMP + H(+) [RHEA:23560]
